L-homocysteine biosynthesis in Stappia albiluteola

Class: Amino-acid biosynthesis. Proteins placed by automatic annotation (unreviewed entries).

Sub-pathway: L-homocysteine from S-adenosyl-L-homocysteine
Step 1 of 1: adenosylhomocysteinase (EC 3.13.2.1). Genes: ahcY (H2509_07555, A0A839ACW5)
  S-adenosyl-L-homocysteine + H2O = L-homocysteine + adenosine [RHEA:21708]
